Target: Atp6v0e1
Organism: Mus musculus (translated from human by orthology)
Identifier: Q9CQD8
Protein name: V-type proton ATPase subunit e 1

Regulation collected from pathway and interaction resources:
- Creb5 induces transcription of Atp6v0e1 [SIGNOR, TRRUST, DoRothEA confidence D; PMID 21132541]